MapMan bin: Carbohydrate metabolism > starch metabolism > biosynthesis > starch synthase activities > amylose biosynthesis regulatory scaffold protein
Species: Brassica oleracea
Database: MapMan bin assignment (PLAZA 5.0)
Identifier: 3.2.2.4.7
Parent bin: Carbohydrate metabolism > starch metabolism > biosynthesis > starch synthase activities

Genes assigned to this bin (1):
- BolC4t26210H
